Nitrogen metabolism in Firmicutes bacterium CAG:176 63 11 (metagenomic species pangenome msp_0534)
Subsystem of Gut microbiome atlas model msp_0534, a genome-scale metabolic model of Firmicutes bacterium CAG:176 63 11 (metagenomic species pangenome msp_0534). It holds 4 reactions.
The model file names no subsystems; reactions are grouped by the subsystem or pathway that their identifiers have in BiGG, VMH, KEGG or MetaCyc, so a group may be only a fragment of its pathway.

1. Ammonia:(acceptor) oxidoreductase (rxn00109), EC 1.7.1.10, 1.7.99.1
   NADH + 2 H+ + Hydroxylamine => H2O + NAD + NH3  (cytosol)

2. Nitrile aminohydrolase (rxn00388), EC 3.5.5.1, 3.5.5.2, 3.5.5.5, 3.5.5.7
   2 H2O + R-CN <=> NH3 + Carboxylic acid  (cytosol)

3. ATP:carbamate phosphotransferase (rxn01016), EC 2.7.2.2
   ADP + Carbamoylphosphate => ATP + H+ + Carbamate  (cytosol)

4. ethylnitronate:oxygen 2-oxidoreductase (nitrite-forming) (rxn14250), EC 1.13.12.16
   O2 + FMNH2 + Ethylnitronate => H2O + FMN + Acetaldehyde + Nitrite  (cytosol)